Pathway: Ubiquinone and other terpenoid-quinone biosynthesis - Agromyces marinus
KEGG pathway amau00130
Organism: Agromyces marinus (Prokaryotes > Bacteria > Actinomycetota > Agromyces)
Projected from a reference pathway through KEGG orthologs, so not all of it need apply to this organism.
Only part of this genome's gene assignments is listed here.
Class: Metabolism > Metabolism of cofactors and vitamins

[Menaquinone biosynthesis, chorismate (+ polyprenyl-PP) => menaquinol (module M00116, partly present)]
1. Chorismate <=> Isochorismate (R01717, EC 5.4.4.2). Catalysed by isochorismate synthase: menF_1 (DSM26151_03380).
2. Isochorismate => 2-Succinyl-5-enolpyruvyl-6-hydroxy-3-cyclohexene-1-carboxylate. Isochorismate + 2-Oxoglutarate <=> 2-Succinyl-5-enolpyruvyl-6-hydroxy-3-cyclohexene-1-carboxylate + CO2 (R08165, EC 2.2.1.9). Catalysed by 2-succinyl-5-enolpyruvyl-6-hydroxy-3-cyclohexene-1-carboxylate synthase: menD (DSM26151_03360).
3. 2-Succinyl-5-enolpyruvyl-6-hydroxy-3-cyclohexene-1-carboxylate => (1R,6R)-6-Hydroxy-2-succinylcyclohexa-2,4-diene-1-carboxylate. Reaction R08166.
4. (1R,6R)-6-Hydroxy-2-succinylcyclohexa-2,4-diene-1-carboxylate => 2-Succinylbenzoate. 2-Succinylbenzoate + H2O <=> (1R,6R)-6-Hydroxy-2-succinylcyclohexa-2,4-diene-1-carboxylate (R04031, EC 4.2.1.113). Catalysed by o-succinylbenzoate synthase: menC_1 (DSM26151_03280), menC_2 (DSM26151_07400).
5. 2-Succinylbenzoate => 2-Succinylbenzoyl-CoA. ATP + 2-Succinylbenzoate + CoA <=> AMP + Diphosphate + 2-Succinylbenzoyl-CoA (R04030, EC 6.2.1.26). Catalysed by o-succinylbenzoate---CoA ligase: menE_1 (DSM26151_03300).
6. 2-Succinylbenzoyl-CoA <=> 1,4-Dihydroxy-2-naphthoyl-CoA. 2-Succinylbenzoyl-CoA <=> 1,4-Dihydroxy-2-naphthoyl-CoA + H2O (R07263, EC 4.1.3.36). Catalysed by naphthoate synthase: menB_2 (DSM26151_03290).
7. 1,4-Dihydroxy-2-naphthoyl-CoA => 1,4-Dihydroxy-2-naphthoate. 1,4-Dihydroxy-2-naphthoyl-CoA + H2O <=> 1,4-Dihydroxy-2-naphthoate + CoA (R07262, EC 3.1.2.28). Catalysed by 1,4-dihydroxy-2-naphthoyl-CoA hydrolase: DSM26151_26940.
8. 1,4-Dihydroxy-2-naphthoate + all-trans-Polyprenyl diphosphate => Demethylmenaquinol. all-trans-Polyprenyl diphosphate + 1,4-Dihydroxy-2-naphthoate <=> Demethylmenaquinol + Diphosphate + CO2 (R10757, EC 2.5.1.74). Catalysed by 1,4-dihydroxy-2-naphthoate polyprenyltransferase: menA (DSM26151_03310).
9. Demethylmenaquinol => Menaquinol. Demethylmenaquinol + S-Adenosyl-L-methionine <=> Menaquinol + S-Adenosyl-L-homocysteine (R09736, EC 2.1.1.163). Catalysed by demethylmenaquinone methyltransferase / 2-methoxy-6-polyprenyl-1,4-benzoquinol methylase: menG (DSM26151_03400).

[Further reactions]
  2-Methoxy-6-all-trans-polyprenyl-1,4-benzoquinol => 5-Methoxy-2-methyl-3-(all-trans-polyprenyl)benzene-1,4-diol. S-Adenosyl-L-methionine + 2-Methoxy-6-all-trans-polyprenyl-1,4-benzoquinol <=> S-Adenosyl-L-homocysteine + 5-Methoxy-2-methyl-3-(all-trans-polyprenyl)benzene-1,4-diol (R09737, EC 2.1.1.201). Catalysed by demethylmenaquinone methyltransferase / 2-methoxy-6-polyprenyl-1,4-benzoquinol methylase: menG.
  2-Polyprenyl-6-methoxy-1,4-benzoquinone + S-Adenosyl-L-methionine <=> 2-Polyprenyl-3-methyl-6-methoxy-1,4-benzoquinone + S-Adenosyl-L-homocysteine (R08774). Catalysed by demethylmenaquinone methyltransferase / 2-methoxy-6-polyprenyl-1,4-benzoquinol methylase: menG.
